One subsystem of eciYali (ecModels, model), a genome-scale metabolic model of Yarrowia lipolytica CLIB122: 82 reactions and 10 genes.

reaction | equation | compartment | EC | gene rule | PMID
IPS phospholipase C (No1) | H2O [endoplasmic reticulum] + mannosylinositol phosphorylceramide A (C24) [endoplasmic reticulum] + 6.9444e-07 prot_Q6C8M5 [cytoplasm] => ceramide-1 (C24) [endoplasmic reticulum] + mannose-1D-myo-inositol 1-phosphate [endoplasmic reticulum] | several | - | YALI0D18458g | -
ceramide-1 hydroxylase (24C) (No1) | ceramide-1 (C24) [endoplasmic reticulum] + H+ [endoplasmic reticulum] + NADPH [endoplasmic reticulum] + oxygen [endoplasmic reticulum] + 3.0068e-07 prot_Q6C5K3 [cytoplasm] => ceramide-2 (C24) [endoplasmic reticulum] + H2O [endoplasmic reticulum] + NADP(+) [endoplasmic reticulum] | several | - | YALI0E17347g | -
dihydroceramidase (No1) | ceramide-2 (C24) [endoplasmic reticulum] + 1.7253e-06 prot_Q6C8E6 [cytoplasm] => lignoceric acid [endoplasmic reticulum] + phytosphingosine [endoplasmic reticulum] | several | - | YALI0D20262g | -
dihydroceramidase (No1) | lignoceric acid [endoplasmic reticulum] + sphinganine [endoplasmic reticulum] + 1.7253e-06 prot_Q6C8E6 [cytoplasm] => ceramide-1 (C24) [endoplasmic reticulum] | several | - | YALI0D20262g | -
dihydroceramidase (reversible) (No1) | ceramide-1 (C24) [endoplasmic reticulum] + 1.7253e-06 prot_Q6C8E6 [cytoplasm] => lignoceric acid [endoplasmic reticulum] + sphinganine [endoplasmic reticulum] | several | - | YALI0D20262g | -
phytoceramidase (No1) | lignoceric acid [endoplasmic reticulum] + phytosphingosine [endoplasmic reticulum] + 1.7253e-06 prot_Q6C8E6 [cytoplasm] => ceramide-2 (C24) [endoplasmic reticulum] | several | - | YALI0D20262g | -
ceramide-1 synthase (24C) (No1) | sphinganine [endoplasmic reticulum] + tetracosanoyl-CoA [endoplasmic reticulum] + 0.0046922 prot_Q6C2N3 [cytoplasm] => ceramide-1 (C24) [endoplasmic reticulum] + coenzyme A [endoplasmic reticulum] + H+ [endoplasmic reticulum] | several | - | YALI0F06424g | -
ceramide-1 synthase (26C) (No1) | hexacosanoyl-CoA [endoplasmic reticulum] + sphinganine [endoplasmic reticulum] + 0.0046922 prot_Q6C2N3 [cytoplasm] => ceramide-1 (C26) [endoplasmic reticulum] + coenzyme A [endoplasmic reticulum] + H+ [endoplasmic reticulum] | several | - | YALI0F06424g | -
ceramide-1 hydroxylase (26C) (No1) | ceramide-1 (C26) [endoplasmic reticulum] + H+ [endoplasmic reticulum] + NADPH [endoplasmic reticulum] + oxygen [endoplasmic reticulum] + 3.0068e-07 prot_Q6C5K3 [cytoplasm] => ceramide-2 (C26) [endoplasmic reticulum] + H2O [endoplasmic reticulum] + NADP(+) [endoplasmic reticulum] | several | - | YALI0E17347g | -
dihydroceramidase (No1) | ceramide-2 (C26) [endoplasmic reticulum] + 1.7253e-06 prot_Q6C8E6 [cytoplasm] => cerotic acid [endoplasmic reticulum] + phytosphingosine [endoplasmic reticulum] | several | - | YALI0D20262g | -
dihydroceramidase (No1) | cerotic acid [endoplasmic reticulum] + sphinganine [endoplasmic reticulum] + 1.7253e-06 prot_Q6C8E6 [cytoplasm] => ceramide-1 (C26) [endoplasmic reticulum] | several | - | YALI0D20262g | -
dihydroceramidase (reversible) (No1) | ceramide-1 (C26) [endoplasmic reticulum] + 1.7253e-06 prot_Q6C8E6 [cytoplasm] => cerotic acid [endoplasmic reticulum] + sphinganine [endoplasmic reticulum] | several | - | YALI0D20262g | -
phytosphingosine synthesis (No1) | H+ [endoplasmic reticulum] + NADPH [endoplasmic reticulum] + oxygen [endoplasmic reticulum] + sphinganine [endoplasmic reticulum] + 3.0068e-07 prot_Q6C5K3 [cytoplasm] => H2O [endoplasmic reticulum] + NADP(+) [endoplasmic reticulum] + phytosphingosine [endoplasmic reticulum] | several | - | YALI0E17347g | -
ceramide-2 synthase (24C) (No1) | phytosphingosine [endoplasmic reticulum] + tetracosanoyl-CoA [endoplasmic reticulum] + 0.0046922 prot_Q6C2N3 [cytoplasm] => ceramide-2 (C24) [endoplasmic reticulum] + coenzyme A [endoplasmic reticulum] + H+ [endoplasmic reticulum] | several | - | YALI0F06424g | -
ceramide-2 synthase (26C) (No1) | hexacosanoyl-CoA [endoplasmic reticulum] + phytosphingosine [endoplasmic reticulum] + 0.0046922 prot_Q6C2N3 [cytoplasm] => ceramide-2 (C26) [endoplasmic reticulum] + coenzyme A [endoplasmic reticulum] + H+ [endoplasmic reticulum] | several | - | YALI0F06424g | -
sphingolipid long chain base kinase (phytosphingosine) (No1) | ATP [endoplasmic reticulum] + phytosphingosine [endoplasmic reticulum] + 0.0065053 prot_W0TYP2 [cytoplasm] => ADP [endoplasmic reticulum] + H+ [endoplasmic reticulum] + phytosphingosine 1-phosphate [endoplasmic reticulum] | several | - | YALI0B11154g | -
sphingoid base-phosphate phosphatase (phytosphingosine 1-phosphate) | H2O + phytosphingosine 1-phosphate => phosphate + phytosphingosine | endoplasmic reticulum | 3.1.3.- | YALI0E21197g | -
Phytosphingosine phosphate lyase (No1) | phytosphingosine 1-phosphate [endoplasmic reticulum] + 5.6344e-06 prot_Q6C4B5 [cytoplasm] => 2-hydroxyhexadecanal [endoplasmic reticulum] + O-phosphoethanolamine [endoplasmic reticulum] | several | - | YALI0E28237g | -
sphingolipid long chain base kinase (sphinganine) (No1) | ATP [endoplasmic reticulum] + sphinganine [endoplasmic reticulum] + 0.0065053 prot_W0TYP2 [cytoplasm] => ADP [endoplasmic reticulum] + H+ [endoplasmic reticulum] + sphinganine 1-phosphate [endoplasmic reticulum] | several | - | YALI0B11154g | -
sphingoid base-phosphate phosphatase (sphinganine 1-phosphatase) | H2O + sphinganine 1-phosphate => phosphate + sphinganine | endoplasmic reticulum | 3.1.3.- | YALI0E21197g | -
sphinganine phosphate lyase (No1) | sphinganine 1-phosphate [endoplasmic reticulum] + 5.6344e-06 prot_Q6C4B5 [cytoplasm] => hexadecanal [endoplasmic reticulum] + O-phosphoethanolamine [endoplasmic reticulum] | several | - | YALI0E28237g | -
IPS phospholipase C (No1) | H2O [endoplasmic reticulum] + mannosylinositol phosphorylceramide A (C26) [endoplasmic reticulum] + 6.9444e-07 prot_Q6C8M5 [cytoplasm] => ceramide-1 (C26) [endoplasmic reticulum] + mannose-1D-myo-inositol 1-phosphate [endoplasmic reticulum] | several | - | YALI0D18458g | -
IPS phospholipase C (No1) | H2O [endoplasmic reticulum] + mannosylinositol phosphorylceramide B' (C24) [endoplasmic reticulum] + 6.9444e-07 prot_Q6C8M5 [cytoplasm] => ceramide-2' (C24) [endoplasmic reticulum] + mannose-1D-myo-inositol 1-phosphate [endoplasmic reticulum] | several | - | YALI0D18458g | -
IPS phospholipase C (No1) | H2O [endoplasmic reticulum] + mannosylinositol phosphorylceramide B' (C26) [endoplasmic reticulum] + 6.9444e-07 prot_Q6C8M5 [cytoplasm] => ceramide-2' (C26) [endoplasmic reticulum] + mannose-1D-myo-inositol 1-phosphate [endoplasmic reticulum] | several | - | YALI0D18458g | -
IPS phospholipase C (No1) | H2O [endoplasmic reticulum] + mannosylinositol phosphorylceramide B (C24) [endoplasmic reticulum] + 6.9444e-07 prot_Q6C8M5 [cytoplasm] => ceramide-2 (C24) [endoplasmic reticulum] + mannose-1D-myo-inositol 1-phosphate [endoplasmic reticulum] | several | - | YALI0D18458g | -
IPS phospholipase C (No1) | H2O [endoplasmic reticulum] + mannosylinositol phosphorylceramide B (C26) [endoplasmic reticulum] + 6.9444e-07 prot_Q6C8M5 [cytoplasm] => ceramide-2 (C26) [endoplasmic reticulum] + mannose-1D-myo-inositol 1-phosphate [endoplasmic reticulum] | several | - | YALI0D18458g | -
IPS phospholipase C (No1) | H2O [endoplasmic reticulum] + mannosylinositol phosphorylceramide C (C24) [endoplasmic reticulum] + 6.9444e-07 prot_Q6C8M5 [cytoplasm] => ceramide-3 (C24) [endoplasmic reticulum] + mannose-1D-myo-inositol 1-phosphate [endoplasmic reticulum] | several | - | YALI0D18458g | -
IPS phospholipase C (No1) | H2O [endoplasmic reticulum] + mannosylinositol phosphorylceramide C (C26) [endoplasmic reticulum] + 6.9444e-07 prot_Q6C8M5 [cytoplasm] => ceramide-3 (C26) [endoplasmic reticulum] + mannose-1D-myo-inositol 1-phosphate [endoplasmic reticulum] | several | - | YALI0D18458g | -
IPS phospholipase C (No1) | H2O [endoplasmic reticulum] + mannosylinositol phosphorylceramide D (C24) [endoplasmic reticulum] + 6.9444e-07 prot_Q6C8M5 [cytoplasm] => ceramide-4 (C24) [endoplasmic reticulum] + mannose-1D-myo-inositol 1-phosphate [endoplasmic reticulum] | several | - | YALI0D18458g | -
IPS phospholipase C (No1) | H2O [endoplasmic reticulum] + mannosylinositol phosphorylceramide D (C26) [endoplasmic reticulum] + 6.9444e-07 prot_Q6C8M5 [cytoplasm] => ceramide-4 (C26) [endoplasmic reticulum] + mannose-1D-myo-inositol 1-phosphate [endoplasmic reticulum] | several | - | YALI0D18458g | -
IPS phospholipase C (No1) | H2O [endoplasmic reticulum] + inositol phosphomannosylinositol phosphoceramide A (C24) [endoplasmic reticulum] + 6.9444e-07 prot_Q6C8M5 [cytoplasm] => ceramide-1 (C24) [endoplasmic reticulum] + mannose-(1D-myo-inositol 1-phosphate)2 [endoplasmic reticulum] | several | - | YALI0D18458g | -
IPS phospholipase C (No1) | H2O [endoplasmic reticulum] + inositol phosphomannosylinositol phosphoceramide A (C26) [endoplasmic reticulum] + 6.9444e-07 prot_Q6C8M5 [cytoplasm] => ceramide-1 (C26) [endoplasmic reticulum] + mannose-(1D-myo-inositol 1-phosphate)2 [endoplasmic reticulum] | several | - | YALI0D18458g | -
IPS phospholipase C (No1) | H2O [endoplasmic reticulum] + inositol phosphomannosylinositol phosphoceramide B' (C24) [endoplasmic reticulum] + 6.9444e-07 prot_Q6C8M5 [cytoplasm] => ceramide-2' (C24) [endoplasmic reticulum] + mannose-(1D-myo-inositol 1-phosphate)2 [endoplasmic reticulum] | several | - | YALI0D18458g | -
IPS phospholipase C (No1) | H2O [endoplasmic reticulum] + inositol phosphomannosylinositol phosphoceramide B' (C26) [endoplasmic reticulum] + 6.9444e-07 prot_Q6C8M5 [cytoplasm] => ceramide-2' (C26) [endoplasmic reticulum] + mannose-(1D-myo-inositol 1-phosphate)2 [endoplasmic reticulum] | several | - | YALI0D18458g | -
IPS phospholipase C (No1) | H2O [endoplasmic reticulum] + inositol phosphomannosylinositol phosphoceramide B (C24) [endoplasmic reticulum] + 6.9444e-07 prot_Q6C8M5 [cytoplasm] => ceramide-2 (C24) [endoplasmic reticulum] + mannose-(1D-myo-inositol 1-phosphate)2 [endoplasmic reticulum] | several | - | YALI0D18458g | -
IPS phospholipase C (No1) | H2O [endoplasmic reticulum] + inositol phosphomannosylinositol phosphoceramide B (C26) [endoplasmic reticulum] + 6.9444e-07 prot_Q6C8M5 [cytoplasm] => ceramide-2 (C26) [endoplasmic reticulum] + mannose-(1D-myo-inositol 1-phosphate)2 [endoplasmic reticulum] | several | - | YALI0D18458g | -
IPS phospholipase C (No1) | H2O [endoplasmic reticulum] + inositol phosphomannosylinositol phosphoceramide C (C24) [endoplasmic reticulum] + 6.9444e-07 prot_Q6C8M5 [cytoplasm] => ceramide-3 (C24) [endoplasmic reticulum] + mannose-(1D-myo-inositol 1-phosphate)2 [endoplasmic reticulum] | several | - | YALI0D18458g | -
IPS phospholipase C (No1) | H2O [endoplasmic reticulum] + inositol phosphomannosylinositol phosphoceramide C (C26) [endoplasmic reticulum] + 6.9444e-07 prot_Q6C8M5 [cytoplasm] => ceramide-3 (C26) [endoplasmic reticulum] + mannose-(1D-myo-inositol 1-phosphate)2 [endoplasmic reticulum] | several | - | YALI0D18458g | -
IPS phospholipase C (No1) | H2O [endoplasmic reticulum] + inositol phosphomannosylinositol phosphoceramide D (C24) [endoplasmic reticulum] + 6.9444e-07 prot_Q6C8M5 [cytoplasm] => ceramide-4 (C24) [endoplasmic reticulum] + mannose-(1D-myo-inositol 1-phosphate)2 [endoplasmic reticulum] | several | - | YALI0D18458g | -
IPS phospholipase C (No1) | H2O [endoplasmic reticulum] + inositol phosphomannosylinositol phosphoceramide D (C26) [endoplasmic reticulum] + 6.9444e-07 prot_Q6C8M5 [cytoplasm] => ceramide-4 (C26) [endoplasmic reticulum] + mannose-(1D-myo-inositol 1-phosphate)2 [endoplasmic reticulum] | several | - | YALI0D18458g | -
IPS phospholipase C (No1) | H2O [mitochondrion] + inositol-P-ceramide A (C24) [mitochondrion] + 6.9444e-07 prot_Q6C8M5 [cytoplasm] => 1D-myo-inositol 3-phosphate [mitochondrion] + ceramide-1 (C24) [mitochondrion] | several | - | YALI0D18458g | -
IPS phospholipase C (No1) | H2O [mitochondrion] + inositol-P-ceramide A (C26) [mitochondrion] + 6.9444e-07 prot_Q6C8M5 [cytoplasm] => 1D-myo-inositol 3-phosphate [mitochondrion] + ceramide-1 (C26) [mitochondrion] | several | - | YALI0D18458g | -
IPS phospholipase C (No1) | H2O [mitochondrion] + inositol-P-ceramide B' (C24) [mitochondrion] + 6.9444e-07 prot_Q6C8M5 [cytoplasm] => 1D-myo-inositol 3-phosphate [mitochondrion] + ceramide-2' (C24) [mitochondrion] | several | - | YALI0D18458g | -
IPS phospholipase C (No1) | H2O [mitochondrion] + inositol-P-ceramide B' (C26) [mitochondrion] + 6.9444e-07 prot_Q6C8M5 [cytoplasm] => 1D-myo-inositol 3-phosphate [mitochondrion] + ceramide-2' (C26) [mitochondrion] | several | - | YALI0D18458g | -
IPS phospholipase C (No1) | H2O [mitochondrion] + inositol-P-ceramide B (C24) [mitochondrion] + 6.9444e-07 prot_Q6C8M5 [cytoplasm] => 1D-myo-inositol 3-phosphate [mitochondrion] + ceramide-2 (C24) [mitochondrion] | several | - | YALI0D18458g | -
IPS phospholipase C (No1) | H2O [mitochondrion] + inositol-P-ceramide B (C26) [mitochondrion] + 6.9444e-07 prot_Q6C8M5 [cytoplasm] => 1D-myo-inositol 3-phosphate [mitochondrion] + ceramide-2 (C26) [mitochondrion] | several | - | YALI0D18458g | -
IPS phospholipase C (No1) | H2O [mitochondrion] + inositol-P-ceramide C (C24) [mitochondrion] + 6.9444e-07 prot_Q6C8M5 [cytoplasm] => 1D-myo-inositol 3-phosphate [mitochondrion] + ceramide-3 (C24) [mitochondrion] | several | - | YALI0D18458g | -
IPS phospholipase C (No1) | H2O [mitochondrion] + inositol-P-ceramide C (C26) [mitochondrion] + 6.9444e-07 prot_Q6C8M5 [cytoplasm] => 1D-myo-inositol 3-phosphate [mitochondrion] + ceramide-3 (C26) [mitochondrion] | several | - | YALI0D18458g | -
IPS phospholipase C (No1) | H2O [mitochondrion] + inositol-P-ceramide D (C24) [mitochondrion] + 6.9444e-07 prot_Q6C8M5 [cytoplasm] => 1D-myo-inositol 3-phosphate [mitochondrion] + ceramide-4 (C24) [mitochondrion] | several | - | YALI0D18458g | -
IPS phospholipase C (No1) | H2O [mitochondrion] + inositol-P-ceramide D (C26) [mitochondrion] + 6.9444e-07 prot_Q6C8M5 [cytoplasm] => 1D-myo-inositol 3-phosphate [mitochondrion] + ceramide-4 (C26) [mitochondrion] | several | - | YALI0D18458g | -
IPS phospholipase C (No1) | H2O [mitochondrion] + mannosylinositol phosphorylceramide A (C24) [mitochondrion] + 6.9444e-07 prot_Q6C8M5 [cytoplasm] => ceramide-1 (C24) [mitochondrion] + mannose-1D-myo-inositol 1-phosphate [mitochondrion] | several | - | YALI0D18458g | -
IPS phospholipase C (No1) | H2O [mitochondrion] + mannosylinositol phosphorylceramide A (C26) [mitochondrion] + 6.9444e-07 prot_Q6C8M5 [cytoplasm] => ceramide-1 (C26) [mitochondrion] + mannose-1D-myo-inositol 1-phosphate [mitochondrion] | several | - | YALI0D18458g | -
IPS phospholipase C (No1) | H2O [mitochondrion] + mannosylinositol phosphorylceramide B' (C24) [mitochondrion] + 6.9444e-07 prot_Q6C8M5 [cytoplasm] => ceramide-2' (C24) [mitochondrion] + mannose-1D-myo-inositol 1-phosphate [mitochondrion] | several | - | YALI0D18458g | -
IPS phospholipase C (No1) | H2O [mitochondrion] + mannosylinositol phosphorylceramide B' (C26) [mitochondrion] + 6.9444e-07 prot_Q6C8M5 [cytoplasm] => ceramide-2' (C26) [mitochondrion] + mannose-1D-myo-inositol 1-phosphate [mitochondrion] | several | - | YALI0D18458g | -
IPS phospholipase C (No1) | H2O [mitochondrion] + mannosylinositol phosphorylceramide B (C24) [mitochondrion] + 6.9444e-07 prot_Q6C8M5 [cytoplasm] => ceramide-2 (C24) [mitochondrion] + mannose-1D-myo-inositol 1-phosphate [mitochondrion] | several | - | YALI0D18458g | -
IPS phospholipase C (No1) | H2O [mitochondrion] + mannosylinositol phosphorylceramide B (C26) [mitochondrion] + 6.9444e-07 prot_Q6C8M5 [cytoplasm] => ceramide-2 (C26) [mitochondrion] + mannose-1D-myo-inositol 1-phosphate [mitochondrion] | several | - | YALI0D18458g | -
IPS phospholipase C (No1) | H2O [mitochondrion] + mannosylinositol phosphorylceramide C (C24) [mitochondrion] + 6.9444e-07 prot_Q6C8M5 [cytoplasm] => ceramide-3 (C24) [mitochondrion] + mannose-1D-myo-inositol 1-phosphate [mitochondrion] | several | - | YALI0D18458g | -
IPS phospholipase C (No1) | H2O [mitochondrion] + mannosylinositol phosphorylceramide C (C26) [mitochondrion] + 6.9444e-07 prot_Q6C8M5 [cytoplasm] => ceramide-3 (C26) [mitochondrion] + mannose-1D-myo-inositol 1-phosphate [mitochondrion] | several | - | YALI0D18458g | -
IPS phospholipase C (No1) | H2O [mitochondrion] + mannosylinositol phosphorylceramide D (C24) [mitochondrion] + 6.9444e-07 prot_Q6C8M5 [cytoplasm] => ceramide-4 (C24) [mitochondrion] + mannose-1D-myo-inositol 1-phosphate [mitochondrion] | several | - | YALI0D18458g | -
IPS phospholipase C (No1) | H2O [mitochondrion] + mannosylinositol phosphorylceramide D (C26) [mitochondrion] + 6.9444e-07 prot_Q6C8M5 [cytoplasm] => ceramide-4 (C26) [mitochondrion] + mannose-1D-myo-inositol 1-phosphate [mitochondrion] | several | - | YALI0D18458g | -
IPS phospholipase C (No1) | H2O [mitochondrion] + inositol phosphomannosylinositol phosphoceramide A (C24) [mitochondrion] + 6.9444e-07 prot_Q6C8M5 [cytoplasm] => ceramide-1 (C24) [mitochondrion] + mannose-(1D-myo-inositol 1-phosphate)2 [mitochondrion] | several | - | YALI0D18458g | -
IPS phospholipase C (No1) | H2O [mitochondrion] + inositol phosphomannosylinositol phosphoceramide A (C26) [mitochondrion] + 6.9444e-07 prot_Q6C8M5 [cytoplasm] => ceramide-1 (C26) [mitochondrion] + mannose-(1D-myo-inositol 1-phosphate)2 [mitochondrion] | several | - | YALI0D18458g | -
IPS phospholipase C (No1) | H2O [mitochondrion] + inositol phosphomannosylinositol phosphoceramide B' (C24) [mitochondrion] + 6.9444e-07 prot_Q6C8M5 [cytoplasm] => ceramide-2' (C24) [mitochondrion] + mannose-(1D-myo-inositol 1-phosphate)2 [mitochondrion] | several | - | YALI0D18458g | -
IPS phospholipase C (No1) | H2O [mitochondrion] + inositol phosphomannosylinositol phosphoceramide B' (C26) [mitochondrion] + 6.9444e-07 prot_Q6C8M5 [cytoplasm] => ceramide-2' (C26) [mitochondrion] + mannose-(1D-myo-inositol 1-phosphate)2 [mitochondrion] | several | - | YALI0D18458g | -
IPS phospholipase C (No1) | H2O [mitochondrion] + inositol phosphomannosylinositol phosphoceramide B (C24) [mitochondrion] + 6.9444e-07 prot_Q6C8M5 [cytoplasm] => ceramide-2 (C24) [mitochondrion] + mannose-(1D-myo-inositol 1-phosphate)2 [mitochondrion] | several | - | YALI0D18458g | -
IPS phospholipase C (No1) | H2O [mitochondrion] + inositol phosphomannosylinositol phosphoceramide B (C26) [mitochondrion] + 6.9444e-07 prot_Q6C8M5 [cytoplasm] => ceramide-2 (C26) [mitochondrion] + mannose-(1D-myo-inositol 1-phosphate)2 [mitochondrion] | several | - | YALI0D18458g | -
IPS phospholipase C (No1) | H2O [mitochondrion] + inositol phosphomannosylinositol phosphoceramide C (C24) [mitochondrion] + 6.9444e-07 prot_Q6C8M5 [cytoplasm] => ceramide-3 (C24) [mitochondrion] + mannose-(1D-myo-inositol 1-phosphate)2 [mitochondrion] | several | - | YALI0D18458g | -
IPS phospholipase C (No1) | H2O [mitochondrion] + inositol phosphomannosylinositol phosphoceramide C (C26) [mitochondrion] + 6.9444e-07 prot_Q6C8M5 [cytoplasm] => ceramide-3 (C26) [mitochondrion] + mannose-(1D-myo-inositol 1-phosphate)2 [mitochondrion] | several | - | YALI0D18458g | -
IPS phospholipase C (No1) | H2O [mitochondrion] + inositol phosphomannosylinositol phosphoceramide D (C24) [mitochondrion] + 6.9444e-07 prot_Q6C8M5 [cytoplasm] => ceramide-4 (C24) [mitochondrion] + mannose-(1D-myo-inositol 1-phosphate)2 [mitochondrion] | several | - | YALI0D18458g | -
IPS phospholipase C (No1) | H2O [mitochondrion] + inositol phosphomannosylinositol phosphoceramide D (C26) [mitochondrion] + 6.9444e-07 prot_Q6C8M5 [cytoplasm] => ceramide-4 (C26) [mitochondrion] + mannose-(1D-myo-inositol 1-phosphate)2 [mitochondrion] | several | - | YALI0D18458g | -
IPS phospholipase C (No1) | H2O [endoplasmic reticulum] + inositol-P-ceramide A (C24) [endoplasmic reticulum] + 6.9444e-07 prot_Q6C8M5 [cytoplasm] => 1D-myo-inositol 1-phosphate [endoplasmic reticulum] + ceramide-1 (C24) [endoplasmic reticulum] | several | - | YALI0D18458g | -
IPS phospholipase C (No1) | H2O [endoplasmic reticulum] + inositol-P-ceramide A (C26) [endoplasmic reticulum] + 6.9444e-07 prot_Q6C8M5 [cytoplasm] => 1D-myo-inositol 1-phosphate [endoplasmic reticulum] + ceramide-1 (C26) [endoplasmic reticulum] | several | - | YALI0D18458g | -
IPS phospholipase C (No1) | H2O [endoplasmic reticulum] + inositol-P-ceramide B' (C24) [endoplasmic reticulum] + 6.9444e-07 prot_Q6C8M5 [cytoplasm] => 1D-myo-inositol 1-phosphate [endoplasmic reticulum] + ceramide-2' (C24) [endoplasmic reticulum] | several | - | YALI0D18458g | -
IPS phospholipase C (No1) | H2O [endoplasmic reticulum] + inositol-P-ceramide B' (C26) [endoplasmic reticulum] + 6.9444e-07 prot_Q6C8M5 [cytoplasm] => 1D-myo-inositol 1-phosphate [endoplasmic reticulum] + ceramide-2' (C26) [endoplasmic reticulum] | several | - | YALI0D18458g | -
IPS phospholipase C (No1) | H2O [endoplasmic reticulum] + inositol-P-ceramide B (C24) [endoplasmic reticulum] + 6.9444e-07 prot_Q6C8M5 [cytoplasm] => 1D-myo-inositol 1-phosphate [endoplasmic reticulum] + ceramide-2 (C24) [endoplasmic reticulum] | several | - | YALI0D18458g | -
IPS phospholipase C (No1) | H2O [endoplasmic reticulum] + inositol-P-ceramide B (C26) [endoplasmic reticulum] + 6.9444e-07 prot_Q6C8M5 [cytoplasm] => 1D-myo-inositol 1-phosphate [endoplasmic reticulum] + ceramide-2 (C26) [endoplasmic reticulum] | several | - | YALI0D18458g | -
IPS phospholipase C (No1) | H2O [endoplasmic reticulum] + inositol-P-ceramide C (C24) [endoplasmic reticulum] + 6.9444e-07 prot_Q6C8M5 [cytoplasm] => 1D-myo-inositol 1-phosphate [endoplasmic reticulum] + ceramide-3 (C24) [endoplasmic reticulum] | several | - | YALI0D18458g | -
IPS phospholipase C (No1) | H2O [endoplasmic reticulum] + inositol-P-ceramide C (C26) [endoplasmic reticulum] + 6.9444e-07 prot_Q6C8M5 [cytoplasm] => 1D-myo-inositol 1-phosphate [endoplasmic reticulum] + ceramide-3 (C26) [endoplasmic reticulum] | several | - | YALI0D18458g | -
IPS phospholipase C (No1) | H2O [endoplasmic reticulum] + inositol-P-ceramide D (C24) [endoplasmic reticulum] + 6.9444e-07 prot_Q6C8M5 [cytoplasm] => 1D-myo-inositol 1-phosphate [endoplasmic reticulum] + ceramide-4 (C24) [endoplasmic reticulum] | several | - | YALI0D18458g | -
IPS phospholipase C (No1) | H2O [endoplasmic reticulum] + inositol-P-ceramide D (C26) [endoplasmic reticulum] + 6.9444e-07 prot_Q6C8M5 [cytoplasm] => 1D-myo-inositol 1-phosphate [endoplasmic reticulum] + ceramide-4 (C26) [endoplasmic reticulum] | several | - | YALI0D18458g | -
serine palmitotransferase (No1) | L-serine [endoplasmic reticulum] + palmitoyl-CoA [endoplasmic reticulum] + 0.00018038 prot_Q6C1K9 [cytoplasm] + 0.00018038 prot_Q6CD74 [cytoplasm] => 3-ketosphinganine [endoplasmic reticulum] + carbon dioxide [endoplasmic reticulum] + coenzyme A [endoplasmic reticulum] | several | - | YALI0F15345g and YALI0C03179g | -
3-dehydrosphinganine reductase (No1) | 3-ketosphinganine [endoplasmic reticulum] + 2 H+ [endoplasmic reticulum] + NADPH [endoplasmic reticulum] + 0.00025961 prot_Q6CE86 [cytoplasm] => NADP(+) [endoplasmic reticulum] + sphinganine [endoplasmic reticulum] | several | - | YALI0B17688g | -

Subsystem: Sphingolipid metabolism